Organism: Dorea longicatena. Proteins placed by automatic annotation (unreviewed entries).

Sub-pathway: L-threonine from L-aspartate
Step 1 of 5: aspartate kinase (EC 2.7.2.4). Genes: DW265_00610 (A0A414S5W5), DW265_06030 (A0A414SXB9)
  L-aspartate + ATP = 4-phospho-L-aspartate + ADP [RHEA:23776]
Step 3 of 5: homoserine dehydrogenase (EC 1.1.1.3). Genes: DW265_06035 (A0A414SXA3), DW265_05175 (A0A414SYD8)
  L-homoserine + NADP(+) = L-aspartate 4-semialdehyde + NADPH + H(+) [RHEA:15761]

Pathway: L-threonine biosynthesis (amino-acid biosynthesis) in Dorea longicatena.
